Organism: Pisum sativum
Source: MapMan bin assignment (PLAZA 5.0)

Genes assigned to this bin (8):
Psat1g144800, Psat4g010720, Psat4g013520, Psat5g129160, Psat5g158160, Psat6g049000, Psat6g084880, Psat6g166560

MapMan bin: Phytohormone action > strigolactone > perception and signal transduction > signal modulator (SMXL)
Identifier: 11.9.2.3
Parent bin: Phytohormone action > strigolactone > perception and signal transduction
